L-proline biosynthesis in Gloeobacter kilaueensis JS1

Class: Amino-acid biosynthesis. Proteins placed by automatic annotation (unreviewed entries).

Sub-pathway: L-glutamate 5-semialdehyde from L-glutamate
Step 1 of 2: glutamate 5-kinase (EC 2.7.2.11). Genes: proB (GKIL_2983, U5QNQ6)
  L-glutamate + ATP = L-glutamyl 5-phosphate + ADP [RHEA:14877]
Step 2 of 2: glutamate-5-semialdehyde dehydrogenase (EC 1.2.1.41). Genes: proA (GKIL_2639, U5QMK8)
  L-glutamate 5-semialdehyde + phosphate + NADP(+) = L-glutamyl 5-phosphate + NADPH + H(+) [RHEA:19541]

Sub-pathway: L-proline from L-glutamate 5-semialdehyde
Step 1 of 1: pyrroline-5-carboxylate reductase (EC 1.5.1.2). Genes: proC (GKIL_3874, U5QQX8)
  L-proline + NAD(+) = (S)-1-pyrroline-5-carboxylate + NADH + 2 H(+) [RHEA:14105]
  L-proline + NADP(+) = (S)-1-pyrroline-5-carboxylate + NADPH + 2 H(+) [RHEA:14109]
